# O-Antigen nucleotide sugar biosynthesis - Streptomyces gardneri
KEGG pathway sgx00541
Organism: Streptomyces gardneri (Prokaryotes > Bacteria > Actinomycetota > Streptomyces)
The steps and any description are KEGG's general ones. This genome's genes are matched to them by orthology.
Class: Metabolism > Glycan biosynthesis and metabolism

[dTDP-L-Rha biosynthesis, Glc-1P => dTDP-L-Rha (module M00793, complete in this genome)]
1. D-Glucose 1-phosphate => dTDP-glucose. dTTP + D-Glucose 1-phosphate <=> Diphosphate + dTDP-glucose (R02328, EC 2.7.7.24). Catalysed by glucose-1-phosphate thymidylyltransferase: rfbA (H4W23_25500).
2. dTDP-glucose => dTDP-4-oxo-6-deoxy-D-glucose. dTDP-glucose <=> dTDP-4-oxo-6-deoxy-D-glucose + H2O (R06513, EC 4.2.1.46). Catalysed by dTDP-glucose 4,6-dehydratase: rfbB (H4W23_25505).
3. dTDP-4-oxo-6-deoxy-D-glucose <=> dTDP-4-dehydro-beta-L-rhamnose (R06514, EC 5.1.3.13). Catalysed by dTDP-4-dehydrorhamnose 3,5-epimerase: rfbC (H4W23_37580).
4. dTDP-4-dehydro-beta-L-rhamnose => dTDP-L-rhamnose. dTDP-L-rhamnose + NADP+ <=> dTDP-4-dehydro-beta-L-rhamnose + NADPH + H+ (R02777, EC 1.1.1.133). Catalysed by dTDP-4-dehydrorhamnose reductase: H4W23_02455.

[Further reactions]
  UDP-glucose => UDP-glucuronate. UDP-glucose + H2O + 2 NAD+ <=> UDP-glucuronate + 2 NADH + 2 H+ (R00286, EC 1.1.1.22). Catalysed by UDPglucose 6-dehydrogenase: H4W23_01980, H4W23_16100.
  N-Acetyl-D-mannosamine 6-phosphate <=> N-Acetylneuraminate 9-phosphate. N-Acetylneuraminate 9-phosphate + Orthophosphate <=> N-Acetyl-D-mannosamine 6-phosphate + Phosphoenolpyruvate + H2O (R04435, EC 2.5.1.56). Catalysed by N-acetylneuraminate synthase: H4W23_25065.
  D-Glucose 1-phosphate <=> CDP-glucose. CTP + D-Glucose 1-phosphate <=> Diphosphate + CDP-glucose (R00956, EC 2.7.7.33). Catalysed by glucose-1-phosphate cytidylyltransferase: H4W23_37615.
  UDP-N-acetyl-alpha-D-glucosamine => UDP-N-acetyl-2-amino-2-deoxy-D-glucuronate. UDP-N-acetyl-alpha-D-glucosamine + 2 NAD+ + H2O <=> UDP-N-acetyl-2-amino-2-deoxy-D-glucuronate + 2 NADH + 2 H+ (R00421, EC 1.1.1.136). Catalysed by UDP-N-acetyl-D-glucosamine dehydrogenase: H4W23_24595.
  N-Acetyl-D-mannosamine => N-Acetylneuraminate. N-Acetylneuraminate + Orthophosphate <=> N-Acetyl-D-mannosamine + Phosphoenolpyruvate + H2O (R01804, EC 2.5.1.56). Catalysed by N-acetylneuraminate synthase: H4W23_25065.
  UDP-N-acetyl-alpha-D-glucosamine <=> UDP-N-acetyl-D-mannosamine (R00420, EC 5.1.3.14). Catalysed by UDP-N-acetylglucosamine 2-epimerase (non-hydrolysing): wecB (H4W23_14130).
  D-Glucose 1-phosphate <=> UDP-glucose. UTP + D-Glucose 1-phosphate <=> Diphosphate + UDP-glucose (R00289, EC 2.7.7.9). Catalysed by UTP--glucose-1-phosphate uridylyltransferase: galU (H4W23_16995).
  N-Acetyl-alpha-D-glucosamine 1-phosphate => UDP-N-acetyl-alpha-D-glucosamine. UTP + N-Acetyl-alpha-D-glucosamine 1-phosphate <=> Diphosphate + UDP-N-acetyl-alpha-D-glucosamine (R00416, EC 2.7.7.23). Catalysed by bifunctional UDP-N-acetylglucosamine pyrophosphorylase / glucosamine-1-phosphate N-acetyltransferase: glmU (H4W23_16635).

[Other genes on the map]
  galE (H4W23_13995): UDP-glucose 4-epimerase GalE [K01784; EC 5.1.3.2]
  galE (H4W23_16720): UDP-glucose 4-epimerase GalE [K01784; EC 5.1.3.2]
  H4W23_17950: NAD-dependent epimerase/dehydratase family protein [K01784; EC 5.1.3.2]
  manA (H4W23_15980): mannose-6-phosphate isomerase, class I [K01809; EC 5.3.1.8]
  H4W23_15995: phosphomannomutase/phosphoglucomutase [K01840; EC 5.4.2.8]
  H4W23_25300: phospho-sugar mutase [K01840; EC 5.4.2.8]

[Modules complete in this genome]
  dTDP-L-Rha biosynthesis, Glc-1P => dTDP-L-Rha (M00793)
